AGORA2 Bifidobacterium pseudolongum subsp Pseudolongum DSM 20099: Cholesterol metabolism
Organism: Bifidobacterium pseudolongum subsp Pseudolongum DSM 20099
4 reactions and 2 genes.

reaction | equation | compartment | EC | gene rule | PMID
DMATT: Dimethylallyltranstransferase | Dimethylallyl diphosphate + Isopentenyl diphosphate -> Geranyl diphosphate + Diphosphate | cytosol | 2.5.1.1 | g.239965.CDS.10 and g.239965.CDS.10 and unknown gene and g.239965.CDS.10 | -
GRTT: Geranyltranstransferase | Geranyl diphosphate + Isopentenyl diphosphate -> Farnesyl diphosphate + Diphosphate | cytosol | 2.5.1.10 | (g.239965.CDS.10 and unknown gene and g.239965.CDS.10 and g.239965.CDS.10) or g.239965.CDS.10 | -
FRTT: Farnesyltranstransferase | Farnesyl diphosphate + Isopentenyl diphosphate -> 2-trans,6-trans,10-trans-geranylgeranyl diphosphate(3-) + Diphosphate | cytosol | 2.5.1.29 | g.239965.CDS.10 | -
FT: Farnesyltranstransferase (Trans, Trans, Cis-Geranylgeranyl Diphosphate-Generating) | Farnesyl diphosphate + Isopentenyl diphosphate -> Diphosphate + trans,trans,cis-Geranylgeranyl diphosphate | cytosol | 2.5.1.- | g.239965.CDS.448 | -

Genes: g.239965.CDS.10, g.239965.CDS.448